Organism: Steccherinum ochraceum. Proteins placed by automatic annotation (unreviewed entries).

Sub-pathway: D-glucuronate from myo-inositol
Step 1 of 1: inositol oxygenase (EC 1.13.99.1). Genes: EIP91_007989 (A0A4R0R3F8)
  myo-inositol + O2 = D-glucuronate + H2O + H(+) [RHEA:23696]

Pathway: myo-inositol degradation into D-glucuronate (polyol metabolism) in Steccherinum ochraceum.
